Exchange and demand reactions in unclassified Ruminococcus (metagenomic species pangenome msp_0797)
Subsystem of Gut microbiome atlas model msp_0797, a genome-scale metabolic model of unclassified Ruminococcus (metagenomic species pangenome msp_0797). It holds 135 reactions.

Boundary reactions, boundary, both ways: Cl-; Cu2+; Mg; Ca2+; H2O; H2; Fe2+; fe3; L-Alanine; L-Arginine; L-Asparagine; L-Aspartate; L-Cysteine; L-Glutamate; L-Glutamine; L-Histidine; L-Isoleucine; L-Leucine; L-Lysine; L-Methionine; L-Phenylalanine; L-Threonine; L-Tryptophan; L-Tyrosine; L-Valine; Glycine; L-Proline; Mn2+; Co2+; Folate; H+; Zn2+; L-Serine.
Boundary reactions, boundary, enters the system: Sulfate; Phosphate; D-Glucose; Adenosine; AMP; Deoxyadenosine; D-Ribose; Heme; HYXN; Inosine; LACT; L-Arabinose; Maltose; Niacin; Pyridoxal; Riboflavin; Sucrose; Thyminose; Uracil; Uridine; D-Arabinose; Nitrate; PAN; D-Fructose; D-Mannose; beta D-Galactose; Starch; Melibiose.
Boundary reactions, boundary, leaves the system: NH3; Biomass; D-Lactate; Ethanol; Formate; L-Lactate; Propionate; CO2; Acetate; Succinate; H2S; Acetaldehyde; Choline; Acetoacetate; Formaldehyde; Fumarate; indol; Isovaleric acid.
Boundary reactions, boundary, closed by default: Nitrite; O2; Amylotriose; BIOT; Cytidine; D-Alanine; Deoxyguanosine; Deoxyinosine; Deoxyuridine; Glycerol; GSH; Guanine; Homocysteine; L-Inositol; Ornithine; PPi; XAN; 5'-Deoxyadenosine; BET; Calomide; Cbl; Citrate; Cys-Gly; Dulcose; Glycolaldehyde; Maltohexaose; Methanol; N-Acetyl-D-glucosamine; PM; Putrescine; Salicin; Sorbitol; Spermidine; Taurine; Thiamin; TRHL; Ursin; Oxidized glutathione; Adenine; Nicotinamide; D-Glutamate; Siroheme; Menaquinone 7; 2-Demethylmenaquinone 8; Menaquinone 8; Ubiquinone-8; ABEE; Neu5Ac; Nicotinamide ribonucleotide; 1,2-Diacyl-sn-glycerol dioctadecanoyl; L-Fucose; Arabinan; Amylose; Melitose; H2O2; Sulfite.